Organism: Capsicum annuum
Source: MapMan bin assignment (PLAZA 5.0)

Factor (6):
CAN.G1006.18, CAN.G134.79, CAN.G1807.3, CAN.G338.47, CAN.G956.1, CAN.G993.18

Factor (2):
CAN.G258.4, CAN.G164.5

Factor (2):
CAN.G899.24, CAN.G1337.24

Factor (4):
CAN.G782.23, CAN.G132.16, CAN.G752.2, CAN.G487.5

MapMan bin: Protein biosynthesis > organelle machinery > translation elongation
Identifier: 17.7.4
Parent bin: Protein biosynthesis > organelle machinery
Child terms with annotated genes: Protein biosynthesis > organelle machinery > translation elongation > elongation factor (EF-Tu) (6); Protein biosynthesis > organelle machinery > translation elongation > elongation factor (EF-Ts) (2); Protein biosynthesis > organelle machinery > translation elongation > elongation factor (EF-G) (2); Protein biosynthesis > organelle machinery > translation elongation > elongation factor (EF-P) (4)
